Glutathione metabolism - Chryseobacterium salivictor
KEGG pathway csal00480
Organism: Chryseobacterium salivictor (Prokaryotes > Bacteria > Bacteroidota > Chryseobacterium)
Projected from a reference pathway through KEGG orthologs, so not all of it need apply to this organism.
Only part of this genome's gene assignments is listed here.
Class: Metabolism > Metabolism of other amino acids

Reactions
  Glutathione => Glutathione disulfide. Hydrogen peroxide + 2 Glutathione <=> Glutathione disulfide + 2 H2O (R00274, EC 1.11.1.9). Catalysed by glutathione peroxidase: bsaA (NBC122_02492).
  Glutathione => Cys-Gly + L-Glutamate. Glutathione + H2O <=> Cys-Gly + L-Glutamate (R00494, EC 3.4.19.13). Catalysed by gamma-glutamyltranspeptidase / glutathione hydrolase: ggt (NBC122_02076).
  Cys-Gly => Glycine + L-Cysteine. Cys-Gly + H2O <=> L-Cysteine + Glycine (R00899, EC 3.4.11.1, 3.4.11.2, 3.4.13.-). Catalysed by leucyl aminopeptidase: pepA (NBC122_01953); aminopeptidase N: pepN_1 (NBC122_00234); dipeptidase D: pepD (NBC122_02034).
  Glutathione + L-Amino acid => (5-L-Glutamyl)-L-amino acid + Cys-Gly. Glutathione + L-Amino acid <=> Cys-Gly + (5-L-Glutamyl)-L-amino acid (R01262, EC 2.3.2.2). Catalysed by gamma-glutamyltranspeptidase / glutathione hydrolase: ggt.
  R-S-Glutathione => R-S-Cysteinylglycine + L-Glutamate. R-S-Glutathione + H2O <=> R-S-Cysteinylglycine + L-Glutamate (R03916, EC 2.3.2.2). Catalysed by gamma-glutamyltranspeptidase / glutathione hydrolase: ggt.
  R-S-Cysteinylglycine => S-Substituted L-cysteine + Glycine. R-S-Cysteinylglycine + H2O <=> S-Substituted L-cysteine + Glycine (R04951, EC 3.4.11.1, 3.4.11.2, 3.4.13.-). Catalysed by leucyl aminopeptidase: pepA; aminopeptidase N: pepN_1; dipeptidase D: pepD.
  NADP+ => NADPH. Isocitrate + NADP+ <=> 2-Oxoglutarate + CO2 + NADPH + H+ (R00267, EC 1.1.1.42). Catalysed by isocitrate dehydrogenase: icd (NBC122_02246).
  NADP+ => NADPH. 6-Phospho-D-gluconate + NADP+ <=> D-Ribulose 5-phosphate + CO2 + NADPH + H+ (R01528, EC 1.1.1.44). Catalysed by 6-phosphogluconate dehydrogenase: gnd (NBC122_00182).
  NADP+ => NADPH. beta-D-Glucose 6-phosphate + NADP+ <=> D-Glucono-1,5-lactone 6-phosphate + NADPH + H+ (R02736, EC 1.1.1.363, 1.1.1.49). Catalysed by glucose-6-phosphate 1-dehydrogenase: zwf (NBC122_00181).
